Sec pathway in Aminobacterium colombiense DSM 12261

Genome GCF_000025885.1 (Synergistota); 6 of 9 orthologous groups present.

- SecA, Preprotein translocase subunit SecA (COG0653): AMICO_RS07270 (WP_013048806.1, 891 aa)
- SecE, Preprotein translocase subunit SecE (COG0690): AMICO_RS01565 (WP_013047723.1, 60 aa)
- SecY, Preprotein translocase subunit SecY (COG0201): AMICO_RS03260 (WP_013048048.1, 432 aa)
- Srp, Signal recognition particle GTPase Srp/Ffh (COG0541): AMICO_RS02750 (WP_013047953.1, 449 aa)
- FtsY, Signal recognition particle GTPase FtsY (COG0552): AMICO_RS05370 (WP_013048437.1, 310 aa)
- YidC, Membrane protein insertase Oxa1/YidC/SpoIIIJ (COG0706): AMICO_RS03490 (WP_013048095.1, 263 aa)
Not found in this genome: SecB (COG1952), SecG (COG1314), Oxa1 (COG1422)
